AGORA2 Anaerococcus hydrogenalis ACS 025 V Sch4: Nucleotide interconversion
Organism: Anaerococcus hydrogenalis ACS 025 V Sch4
47 reactions and 38 genes.

1. Adenylate Kinase, EC 2.7.4.3
   AMP + ATP <=> 2 ADP  (cytosol)
   Genes: HMPREF9246_RS06580 or CJ192_RS05215
   Rhea 12976; KEGG R00127; MetaNetX MNXR95450

2. adenylate kinase (Inorganic triphosphate), EC 2.7.4.3
   AMP + triphosphate(5-) <=> ADP + Diphosphate  (cytosol)
   Genes: CJ192_RS05215 or HMPREF9246_RS06580
   MetaNetX MNXR480

3. Adenylate Cyclase, EC 4.6.1.1
   ATP => 3,5-cyclic AMP(1-) + Diphosphate  (cytosol)
   Genes: (HMPREF9246_RS02955 or WP_004816614.1) or (WP_004816614.1 or HMPREF9246_RS02955)
   Rhea 15392; KEGG R00089; MetaNetX MNXR95444

4. Adenosine Kinase, EC 2.7.1.20, 2.7.1.74
   Adenosine + ATP => ADP + AMP + proton  (cytosol)
   Genes: HMPREF9246_RS09455 or coaE
   Rhea 20827; KEGG R00185; MetaNetX MNXR95456

5. ADPribose Diphosphatase, EC 3.6.1.13
   ADPribose + Water => AMP + 2 proton + alpha-D-Ribose 5-phosphate  (cytosol)
   Genes: HMPREF9246_RS03140 or CJ192_RS02755
   MetaNetX MNXR95480

6. Adenylyl-Selenate Kinase, EC 2.7.1.25
   Adenylylselenate + ATP => 3-Phosphoadenylylselenate + ADP + proton  (cytosol)
   Genes: CJ192_RS02825
   MetaNetX MNXR68294

7. Adenylyl-Sulfate Kinase, EC 2.7.1.25
   5-adenylyl sulfate(2-) + ATP => ADP + proton + Phosphoadenosine phosphosulfate  (cytosol)
   Genes: CJ192_RS02825
   Rhea 24155; KEGG R00509; MetaNetX MNXR95159

8. 3, 5-Bisphosphate Nucleotidase, EC 3.1.3.7, 3.1.3.97
   Water + adenosine 3,5-bismonophosphate(4-) => AMP + hydrogenphosphate  (cytosol)
   Rhea 10043; KEGG R00188; MetaNetX MNXR96321

9. ATPcytidine 5-Phosphotransferase, EC 2.7.1.213, 2.7.1.48
   ATP + Cytidine => ADP + CMP + proton  (cytosol)
   Genes: HMPREF9246_RS00950 or (udk or HMPREF9246_RS02420)
   Rhea 24677; KEGG R00513; MetaNetX MNXR97041

10. cytidine kinase (GTP), EC 2.7.1.213, 2.7.1.48
   Cytidine + GTP => CMP + GDP + proton  (cytosol)
   Genes: HMPREF9246_RS00950 or (udk or HMPREF9246_RS02420)
   Rhea 28165; KEGG R00517; MetaNetX MNXR97042

11. ITPcytidine 5-phosphotransferase, EC 2.7.4.14
   Cytidine + ITP(3-) => CMP + proton + IDP(3-)  (cytosol)
   Genes: WP_004816557.1 or HMPREF9246_RS03115
   MetaNetX MNXR73711

12. Cytidylate Kinase (CMP), EC 2.7.4.14, 2.7.4.25
   ATP + CMP <=> ADP + CDP  (cytosol)
   Genes: HMPREF9246_RS03115 or WP_004816557.1
   Rhea 11603; KEGG R00512; MetaNetX MNXR97047

13. Nucleoside-Diphosphate Kinase (ATP:CDP), EC 2.7.4.6
   ATP + CDP <=> ADP + CTP  (cytosol)
   Rhea 25240; KEGG R00570; MetaNetX MNXR101936

14. ribonucleoside-triphosphate reductase (CTP), EC 1.17.4.2
   CTP + Reduced thioredoxin => dCTP + Water + Oxidized thioredoxin  (cytosol)
   Genes: HMPREF9246_RS04945
   KEGG R02022; MetaNetX MNXR104076

15. Ribonucleoside-Diphosphate Reductase (CDP), EC 1.17.4.1
   CDP + Reduced thioredoxin => dCDP + Water + Oxidized thioredoxin  (cytosol)
   Genes: HMPREF9246_RS01575 or HMPREF9246_RS01580
   KEGG R02024; MetaNetX MNXR104064

16. Cytidylate Kinase (dCMP), EC 2.7.4.13, 2.7.4.14, 2.7.4.25
   ATP + dCMP <=> ADP + dCDP  (cytosol)
   Genes: WP_004816557.1 or HMPREF9246_RS03115
   Rhea 25097; KEGG R01665; MetaNetX MNXR97053

17. Deoxyguanylate Kinase (dGMP:ATP), EC 2.7.4.12, 2.7.4.13, 2.7.4.8
   ATP + dGMP <=> ADP + dGDP  (cytosol)
   Genes: (gmk or HMPREF9246_RS02790) or (gmk or HMPREF9246_RS02790)
   Rhea 12700; KEGG R02090; MetaNetX MNXR97320

18. Deoxyuridine Kinase (ATP:Deoxyuridine), EC 2.7.1.145, 2.7.1.21
   ATP + Deoxyuridine => ADP + dUMP + proton  (cytosol)
   Genes: CJ192_RS02860 or HMPREF9246_RS03245
   Rhea 28209; KEGG R02099; MetaNetX MNXR97817

19. Thymidylate Synthase, EC 2.1.1.45
   dUMP + 5,10-Methylenetetrahydrofolate => 7,8-Dihydrofolate + dTMP  (cytosol)
   Genes: WP_004817417.1 or HMPREF9246_RS05255
   KEGG R02101; MetaNetX MNXR104889

20. DTMP Kinase, EC 2.7.4.12, 2.7.4.13, 2.7.4.9
   ATP + dTMP => ADP + dTDP  (cytosol)
   Genes: HMPREF9246_RS08155 or WP_004818259.1
   Rhea 13520; KEGG R02094; MetaNetX MNXR97804

21. Nucleoside-Diphosphate Kinase (ATP:dTDP), EC 2.7.4.6
   ATP + dTDP <=> ADP + dTTP  (cytosol)
   Rhea 27685; KEGG R02093; MetaNetX MNXR101937

22. ATP:dUMP Phosphotransferase, EC 3.2.1.18
   ATP + dUMP <=> ADP + dUDP  (cytosol)
   Genes: (gmk or HMPREF9246_RS02790) or WP_004818259.1
   MetaNetX MNXR70065

23. Deoxyuridine Phosphorylase, EC 2.4.2.1, 2.4.2.2, 2.4.2.3, 2.4.2.4
   Deoxyuridine + hydrogenphosphate <=> 2-Deoxy-D-ribose 1-phosphate + uracil  (cytosol)
   Genes: (HMPREF9246_RS03550 or HMPREF9246_RS02830) or (WP_004818037.1 or HMPREF9246_RS07025) or (WP_004816789.1 or WP_004816984.1)
   Rhea 22827; KEGG R02484; MetaNetX MNXR97818

24. Guanosine ribohydrolase, EC 3.2.2.1
   Guanosine + Water => Guanine + D-ribose  (cytosol)
   Genes: HMPREF9246_RS00170
   MetaNetX MNXR69180

25. GTP:GTP guanylyltransferase
   2 GTP + proton <=> Bis(5-guanosyl) tetraphosphate/GppppG + Diphosphate  (cytosol)
   Genes: WP_004816218.1

26. IMP Dehydrogenase, EC 1.1.1.205
   Water + IMP + Nicotinamide adenine dinucleotide => proton + Nicotinamide adenine dinucleotide - reduced + Xanthosine 5-phosphate  (cytosol)
   Genes: HMPREF9246_RS04555 or WP_004817187.1
   Rhea 11711; KEGG R01130; MetaNetX MNXR100830

27. GMP Synthase, EC 6.3.5.2
   ATP + L-glutamine + Water + Xanthosine 5-phosphate => AMP + L-glutamate + GMP + 2 proton + Diphosphate  (cytosol)
   Genes: HMPREF9246_RS08925
   Rhea 11683; KEGG R01231; MetaNetX MNXR100384

28. Guanylate Kinase (GMP:ATP), EC 2.7.4.8
   ATP + GMP <=> ADP + GDP  (cytosol)
   Genes: (gmk or HMPREF9246_RS02790) or (gmk or HMPREF9246_RS02790)
   Rhea 20783; KEGG R00332; MetaNetX MNXR100144

29. guanylate kinase (GMPdATP), EC 2.7.4.8
   dATP + GMP <=> dADP + GDP  (cytosol)
   Genes: gmk or HMPREF9246_RS02790
   MetaNetX MNXR69139

30. ATP:AMP Phosphotransferase Ec:2.7.4.11
   ATP + dAMP(2-) <=> ADP + dADP  (cytosol)
   Genes: HMPREF9246_RS06580 or CJ192_RS05215
   MetaNetX MNXR68634

31. Inosine hydrolase, EC 3.2.2.8
   Water + Inosine => Hypoxanthine + D-ribose  (cytosol)
   Genes: HMPREF9246_RS00170
   MetaNetX MNXR69281

32. Nucleoside-Diphosphate Kinase (ATP:GDP), EC 2.7.4.6
   ATP + GDP <=> ADP + GTP  (cytosol)
   Rhea 27689; KEGG R00330; MetaNetX MNXR96119

33. Nucleoside-Diphosphate Kinase (ATP:UDP), EC 2.7.4.6
   ATP + UDP <=> ADP + UTP  (cytosol)
   Rhea 25101; KEGG R00156; MetaNetX MNXR101935

34. CTP Synthase (NH3), EC 6.3.4.2
   ATP + Ammonium + UTP => ADP + CTP + 2 proton + hydrogenphosphate  (cytosol)
   Genes: WP_004817959.1 or HMPREF9246_RS06520
   Rhea 16600; KEGG R00571; MetaNetX MNXR96944

35. UTPcytidine 5-phosphotransferase, EC 2.7.1.48
   Cytidine + UTP => CMP + proton + UDP  (cytosol)
   Genes: HMPREF9246_RS00950 or (udk or HMPREF9246_RS02420)
   MetaNetX MNXR73672

36. ribonucleoside-triphosphate reductase (UTP), EC 1.17.4.2
   Reduced thioredoxin + UTP => dUTP + Water + Oxidized thioredoxin  (cytosol)
   Genes: HMPREF9246_RS04945
   KEGG R02023; MetaNetX MNXR104079

37. ATP:nucleoside-phosphate phosphotransferase
   ATP + Nucleoside phosphate <=> ADP + Nucleoside diphosphate  (cytosol)
   Genes: gmk or HMPREF9246_RS02790

38. Purine-Nucleoside Phosphorylase (Adenosine), EC 2.4.2.1
   Adenosine + hydrogenphosphate <=> Adenine + alpha-D-Ribose 1-phosphate  (cytosol)
   Genes: (HMPREF9246_RS03550 or HMPREF9246_RS02830) or (WP_004816789.1 or WP_004816984.1)
   Rhea 27645; KEGG R01561; MetaNetX MNXR103343

39. Purine-Nucleoside Phosphorylase (Xanthosine), EC 2.4.2.-, 2.4.2.1
   hydrogenphosphate + xanthosine <=> alpha-D-Ribose 1-phosphate + Xanthine  (cytosol)
   Genes: (HMPREF9246_RS03550 or HMPREF9246_RS02830) or (WP_004816984.1 or WP_004816789.1)
   Rhea 27641; KEGG R02297; MetaNetX MNXR103349

40. Ribonucleoside-Diphosphate Reductase (ADP), EC 1.17.4.1
   ADP + Reduced thioredoxin => dADP + Water + Oxidized thioredoxin  (cytosol)
   Genes: HMPREF9246_RS01575 or HMPREF9246_RS01580
   KEGG R02017; MetaNetX MNXR104060

41. Ribonucleoside-Diphosphate Reductase (GDP), EC 1.17.4.1
   GDP + Reduced thioredoxin => dGDP + Water + Oxidized thioredoxin  (cytosol)
   Genes: HMPREF9246_RS01575 or HMPREF9246_RS01580
   KEGG R02019; MetaNetX MNXR104062

42. Ribonucleoside-Diphosphate Reductase (UDP), EC 1.17.4.1
   Reduced thioredoxin + UDP => dUDP + Water + Oxidized thioredoxin  (cytosol)
   Genes: HMPREF9246_RS01575 or HMPREF9246_RS01580
   KEGG R02018; MetaNetX MNXR104066

43. ribonucleoside-triphosphate reductase (ATP), EC 1.17.4.2
   ATP + Reduced thioredoxin => dATP + Water + Oxidized thioredoxin  (cytosol)
   Genes: HMPREF9246_RS04945
   KEGG R02014; MetaNetX MNXR104070

44. ribonucleoside-triphosphate reductase (GTP), EC 1.17.4.2
   GTP + Reduced thioredoxin => dGTP + Water + Oxidized thioredoxin  (cytosol)
   Genes: HMPREF9246_RS04945
   KEGG R02020; MetaNetX MNXR104073

45. Thymidine Kinase (ATP:Thymidine), EC 2.7.1.145, 2.7.1.21
   ATP + Thymidine => ADP + dTMP + proton  (cytosol)
   Genes: HMPREF9246_RS03245 or CJ192_RS02860
   KEGG R01567; MetaNetX MNXR104885

46. UMP Kinase, EC 2.7.4.14, 2.7.4.22, 2.7.4.4
   ATP + UMP <=> ADP + UDP  (cytosol)
   Genes: (CJ192_RS05215 or HMPREF9246_RS06580) or (gmk or HMPREF9246_RS02790)
   KEGG R00158; MetaNetX MNXR105118

47. Xanthosine hydrolase, EC 3.2.2.8
   Water + xanthosine => D-ribose + Xanthine  (cytosol)
   Genes: HMPREF9246_RS00170
   MetaNetX MNXR70077

Genes: HMPREF9246_RS06580, CJ192_RS05215, HMPREF9246_RS02955, WP_004816614.1, HMPREF9246_RS09455, coaE, HMPREF9246_RS03140, CJ192_RS02755, CJ192_RS02825, WP_004817959.1, HMPREF9246_RS06520, HMPREF9246_RS00950, udk, HMPREF9246_RS02420, WP_004816557.1, HMPREF9246_RS03115, gmk, HMPREF9246_RS02790, HMPREF9246_RS08155, WP_004818259.1, CJ192_RS02860, HMPREF9246_RS03245, HMPREF9246_RS03550, HMPREF9246_RS02830, WP_004818037.1, HMPREF9246_RS07025, WP_004816789.1, WP_004816984.1, HMPREF9246_RS08925, HMPREF9246_RS00170, WP_004816218.1, HMPREF9246_RS04555, WP_004817187.1, HMPREF9246_RS01575, HMPREF9246_RS01580, HMPREF9246_RS04945, WP_004817417.1, HMPREF9246_RS05255